Melanogenesis - Calonectris borealis (Cory's shearwater)
KEGG pathway cbor04916
Organism: Calonectris borealis (Cory's shearwater) (Eukaryotes > Animals > Birds > other Neoaves)
The steps and any description are KEGG's general ones. This genome's genes are matched to them by orthology.
Only part of this genome's gene assignments is listed here.
Class: Organismal Systems > Endocrine system

Interactions and regulation (reference wiring, genes placed by orthology):
- GNAS activates ADCY1 group (ADCY1, ADCY2, ADCY3, ADCY5, ADCY6, ADCY7, ADCY8, ADCY9).
- WNT2 group (WNT2, WNT2B, WNT3A, WNT4, WNT5A, WNT5B, WNT6, WNT7A, WNT7B, WNT9A, WNT10A, WNT11, WNT16, WNT1, 142087342 [WNT4], 142087562 [WNT11]) activates FZD2 group (FZD2, FZD3, FZD4, FZD8, FZD5, FZD6, FZD1, FZD7, FZD10, FZD9) by phosphorylation.
- FZD2 group activates GNAO1/142075712 [GNAQ] by phosphorylation.
- GNAO1/142075712 [GNAQ] activates DVL3/DVL1 by phosphorylation.
- DVL3/DVL1 inhibits GSK3B.
- GSK3B inhibits CTNNB1 by phosphorylation.
- CTNNB1 activates TCF7 group (TCF7, TCF7L1, TCF7L2, LEF1).
- TCF7 group induces expression of MITF.
- PRKACB/142073842 [PKA] activates the complex of EP300/CREBBP + CREB1 group (CREB1, CREB3L1, CREB3L2, CREB3L3, CREB3L4, 142074717 [CREB3], 142075853 [CREB3]) by phosphorylation.
- The complex of EP300/CREBBP + CREB1 group induces expression of MITF.
- KITLG activates KIT.
- KIT activates HRAS/KRAS/NRAS.
- HRAS/KRAS/NRAS activates RAF1.
- RAF1 activates MAP2K1/MAP2K2 by phosphorylation.
- MAP2K1/MAP2K2 activates MAPK1 by phosphorylation.
- MAPK1 activates MITF by phosphorylation.
- MITF induces expression of TYR, TYRP1 and DCT.
- EDN1 activates EDNRB/142087853 [EDNRB].
- EDNRB/142087853 [EDNRB] activates GNAO1 group (GNAO1, GNAI1, GNAI2, GNAI3).
- GNAO1 group activates PLCB4/PLCB1/PLCB2.
- PLCB4/PLCB1/PLCB2 is linked to CALM3 group (CALM3, CALM2, CALM1, CALML4, 142081112 [CALM]) via Calcium cation.
- PLCB4/PLCB1/PLCB2 is linked to PRKCA/PRKCB/142077408 [PRKCG] via Diacylglycerol.
- CALM3 group activates CAMK2D group (CAMK2D, CAMK2G, CAMK2A, CAMK2B).
- PRKCA/PRKCB/142077408 [PRKCG] acts indirectly on PRKACB/142073842 [PKA].
- PRKCB activates TYR by phosphorylation.

Genes:
- WNT2 (142080924): wingless-type MMTV integration site family, member 2 [K00182]
- WNT2B (142093178): wingless-type MMTV integration site family, member 2 [K00182]
- WNT3A (142079689): protein Wnt-3a [K00312]
- 142087342: wingless-type MMTV integration site family, member 4 [K00408]
- WNT4 (142092244): wingless-type MMTV integration site family, member 4 [K00408]
- WNT5A (142086243): wingless-type MMTV integration site family, member 5 [K00444]
- WNT5B (142088207): wingless-type MMTV integration site family, member 5 [K00444]
- WNT6 (142083890): wingless-type MMTV integration site family, member 6 [K00445]
- TYR (142078002): (RefSeq) tyrosinase [K00505; EC 1.14.18.1]
- TYRP1 (142075296): tyrosinase-related protein 1 [K00506; EC 1.14.18.-]
- WNT7A (142086398): wingless-type MMTV integration site family, member 7 [K00572]
- WNT7B (142087675): wingless-type MMTV integration site family, member 7 [K00572]
- WNT9A (142079690): protein Wnt-9a [K01064]
- WNT10A (142083891): wingless-type MMTV integration site family, member 10 [K01357]
- WNT11 (142078087): wingless-type MMTV integration site family, member 11 [K01384]
- 142087562: wingless-type MMTV integration site family, member 11 [K01384]
- WNT16 (142080844): wingless-type MMTV integration site family, member 16 [K01558]
- DCT (142077684): (RefSeq) L-dopachrome tautomerase [K01827; EC 5.3.3.12]
- CTNNB1 (142079271): catenin beta-1 isoform X1 [K02105]
- CALM3 (142074006): calmodulin [K02183]
- CALM2 (142080817): calmodulin [K02183]
- 142081112: calmodulin [K02183]
- CALM1 (142082796): calmodulin [K02183]
- CALML4 (142086569): calmodulin [K02183]
- FZD2 (142091827): (RefSeq) frizzled-2 [K02235]
- FZD3 (142080027): (RefSeq) frizzled-3 [K02329]
- DVL3 (142085385): segment polarity protein dishevelled [K02353]
- DVL1 (142092383): segment polarity protein dishevelled [K02353]
- FZD4 (142077892): (RefSeq) frizzled-4 [K02354]
- FZD8 (142079602): (RefSeq) frizzled-8 isoform X1 [K02375]
- FZD5 (142083676): (RefSeq) frizzled-5 [K02375]
- FZD6 (142078585): (RefSeq) frizzled-6 [K02376]
- FZD1 (142079499): (RefSeq) frizzled-1 [K02432]
- FZD7 (142083682): (RefSeq) frizzled-7 [K02432]
- TCF7 (142088819): transcription factor 7 isoform X1 [K02620]
- PRKCA (142090923): (RefSeq) protein kinase C alpha type [K02677; EC 2.7.11.13]
- HRAS (142088040): GTPase HRas [K02833]
- FZD10 (142089975): (RefSeq) frizzled-10 [K02842]
- FZD9 (142090726): (RefSeq) frizzled-9 [K02842]
- GSK3B (142089697): (RefSeq) glycogen synthase kinase-3 beta isoform X1 [K03083; EC 2.7.11.26]
- WNT1 (142073575): wingless-type MMTV integration site family, member 1 [K03209]
- EDNRB (142076327): (RefSeq) endothelin receptor type B [K04198]
- 142087853: endothelin receptor type B-like [K04198]
- 142073842: cAMP-dependent protein kinase catalytic subunit alpha-like isoform X1 [K04345; EC 2.7.11.11]
- PRKACB (142084904): (RefSeq) cAMP-dependent protein kinase catalytic subunit beta isoform X1 [K04345; EC 2.7.11.11]
- RAF1 (142086373): (RefSeq) RAF proto-oncogene serine/threonine-protein kinase isoform X1 [K04366; EC 2.7.11.1]
- MAP2K1 (142086579): (RefSeq) dual specificity mitogen-activated protein kinase kinase 1 isoform X1 [K04368; EC 2.7.12.2]
- MAP2K2 (142093834): (RefSeq) dual specificity mitogen-activated protein kinase kinase 2 isoform X1 [K04369; EC 2.7.12.2]
- MAPK1 (142090310): mitogen-activated protein kinase 1 [K04371; EC 2.7.11.24]
- TCF7L1 (142093492): transcription factor 7-like 1 [K04490]
- TCF7L2 (142084403): transcription factor 7-like 2 isoform X1 [K04491]
- LEF1 (142082084): lymphoid enhancer-binding factor 1 isoform X1 [K04492]
- EP300 (142084033): histone acetyltransferase p300 [K04498; EC 2.3.1.48]
- CREBBP (142089414): CREB-binding protein isoform X1 [K04498; EC 2.3.1.48]
- CAMK2D (142082268): (RefSeq) calcium/calmodulin-dependent protein kinase type II subunit delta isoform X1 [K04515; EC 2.7.11.17]
- CAMK2G (142084523): (RefSeq) calcium/calmodulin-dependent protein kinase type II subunit gamma isoform X1 [K04515; EC 2.7.11.17]
- CAMK2A (142088897): (RefSeq) calcium/calmodulin-dependent protein kinase type II subunit alpha isoform X1 [K04515; EC 2.7.11.17]
- CAMK2B (142093617): (RefSeq) calcium/calmodulin-dependent protein kinase type II subunit beta isoform X1 [K04515; EC 2.7.11.17]
- GNAO1 (142087152): guanine nucleotide-binding protein G(o) subunit alpha isoform X1 [K04534]
- GNAI1 (142079760): guanine nucleotide-binding protein G(i) subunit alpha [K04630]
- GNAI2 (142086257): guanine nucleotide-binding protein G(i) subunit alpha [K04630]
- GNAI3 (142093140): guanine nucleotide-binding protein G(i) subunit alpha [K04630]
- GNAS (142089757): guanine nucleotide-binding protein G(s) subunit alpha [K04632]
- 142075712: guanine nucleotide-binding protein G(q) subunit alpha isoform X1 [K04634]
- KIT (142082447): (RefSeq) mast/stem cell growth factor receptor Kit [K05091; EC 2.7.10.1]
- POMC (142081282): proopiomelanocortin [K05228]
- KITLG (142078054): KIT ligand [K05461]
- PLCB4 (142081133): (RefSeq) 1-phosphatidylinositol 4,5-bisphosphate phosphodiesterase beta-4 [K05858; EC 3.1.4.11]
- PLCB1 (142081134): (RefSeq) 1-phosphatidylinositol 4,5-bisphosphate phosphodiesterase beta-1 [K05858; EC 3.1.4.11]
- PLCB2 (142088352): (RefSeq) 1-phosphatidylinositol 4,5-bisphosphate phosphodiesterase beta-2 isoform X1 [K05858; EC 3.1.4.11]
- CREB1 (142083672): cyclic AMP-responsive element-binding protein 1 [K05870]
- KRAS (142087162): GTPase KRas [K07827]
- NRAS (142093295): GTPase NRas [K07828]
- ADCY1 (142079176): (RefSeq) adenylate cyclase type 1 [K08041; EC 4.6.1.1]
- ADCY2 (142078999): (RefSeq) adenylate cyclase type 2 [K08042; EC 4.6.1.1]
- ADCY3 (142080023): (RefSeq) adenylate cyclase type 3 [K08043; EC 4.6.1.1]
- ADCY5 (142083843): (RefSeq) adenylate cyclase type 5 [K08045; EC 4.6.1.1]
- ADCY6 (142073831): (RefSeq) adenylate cyclase type 6 isoform X1 [K08046; EC 4.6.1.1]
- ADCY7 (142087209): (RefSeq) adenylate cyclase type 7 [K08047; EC 4.6.1.1]
- ADCY8 (142078519): (RefSeq) LOW QUALITY PROTEIN: adenylate cyclase type 8 [K08048; EC 4.6.1.1]
- ADCY9 (142089411): (RefSeq) adenylate cyclase type 9 isoform X1 [K08049; EC 4.6.1.1]
- ASIP (142089490): agouti signaling protein [K08725]
- 142074717: cyclic AMP-responsive element-binding protein 3 [K09048]
- 142075853: cyclic AMP-responsive element-binding protein 3 [K09048]
- CREB3L1 (142083094): cyclic AMP-responsive element-binding protein 3 [K09048]
- CREB3L2 (142085825): cyclic AMP-responsive element-binding protein 3 [K09048]
- CREB3L3 (142094014): cyclic AMP-responsive element-binding protein 3 [K09048]
- CREB3L4 (142094250): cyclic AMP-responsive element-binding protein 3 [K09048]
- MITF (142086100): microphthalmia-associated transcription factor [K09455]
- EDN1 (142078251): endothelin-1 [K16366]
- PRKCB (142089296): (RefSeq) protein kinase C beta type isoform X1 [K19662; EC 2.7.11.13]
- 142077408: LOW QUALITY PROTEIN: protein kinase C gamma type-like [K19663; EC 2.7.11.13]
